Prkcq
Organism: Mus musculus (translated from human by orthology)
Modification: phosphorylation
Protein name: Protein kinase C theta type

Substrates and sites (the sources may list a subunit or partner of the modifying enzyme):
Aicda: Ser3 [PhosphoSite]
Arhgef6: Ser224 [PhosphoSite, SIGNOR; PMID 25694429]; Ser487 [PhosphoSite, SIGNOR; PMID 25694429]
Bad: Ser112 [HPRD, PhosphoSite, REACH, phosphoELM; PMID 20179209]; Ser136 [HPRD, PhosphoSite, phosphoELM]
Card11: Ser564 [PhosphoSite]; Ser649 [PhosphoSite, REACH, SIGNOR; PMID 21157432, 23474202]; Ser657 [PhosphoSite]; Ser893 [SIGNOR; PMID 35230873]
Cblb: Ser282 [PhosphoSite, REACH; PMID 26416283]
Ccdc88a: Ser1691 [PhosphoSite, REACH; PMID 26378251]
Cd4: Ser432 [PhosphoSite, REACH; PMID 19050241]
Chuk: Ser176 [HPRD, KEA, PhosphoSite; PMID 17363905]; Ser180 [HPRD, KEA, PhosphoSite; PMID 17363905]
Ezr: Thr567 [HPRD, PhosphoSite, Reactome, phosphoELM]
Fosl1: Thr219 [SIGNOR; PMID 27816489]; Thr224 [PhosphoSite]; Thr229 [SIGNOR; PMID 27816489]; Thr232 [PhosphoSite]; Ser267 [PhosphoSite]
Grm5: Ser839 [SIGNOR; PMID 15894802]; Thr840 [SIGNOR; PMID 15894802]
H3c1; H3c8; H3c10; H3c11: Ser11 [PhosphoSite]
H3c2; H3c3; H3c4; H3c6; H3c7; H3c13; H3c14; H3c15: Ser11 [PhosphoSite]
Habp4: Thr352 [SIGNOR; PMID 14699138]; Thr373 [SIGNOR; PMID 14699138]
Ikbkb: Ser177 [HPRD, KEA, PhosphoSite, phosphoELM; PMID 17363905]; Ser181 [HPRD, KEA, PhosphoSite, phosphoELM; PMID 17363905]
Irs1: Ser318 [PhosphoNetworks, PhosphoSite]; Ser1097 [HPRD, KEA, PhosphoSite, REACH, SIGNOR, Sparser, phosphoELM; PMID 15364919, 17081983, 17709744, 21498783, 22046423, 22385956, 23352416, 25334061, 26052434, 26153463]
Kdm1a: Ser112 [REACH, SIGNOR; PMID 29311580]
Klf1: Ser50 [PhosphoSite]
Kras: Ser181 [PhosphoSite]
Msn: Thr558 [HPRD, KEA, PhosphoNetworks, PhosphoSite, REACH, SIGNOR, phosphoELM; PMID 15634677, 17447891, 9516463, 9856983, 21546114]
Ncoa1: Ser1271 [PhosphoSite]; Ser1272 [PhosphoSite]
Ndrg2: Ser332 [PhosphoSite]
Nkd2: Ser31 [PhosphoSite]
Nos3: Thr494 [SIGNOR; PMID 24379783]
Nr2f6: Ser84 [PhosphoSite]
Pdpk1: Ser244 [PhosphoSite]; Ser504 [PhosphoSite]; Ser532 [PhosphoSite]
Pip5k1b: Ser413 [PhosphoSite]
Ppp1r12a: Thr852 [HPRD, PhosphoSite]
Prkcq: Thr219 [HPRD, KEA, PhosphoSite, SIGNOR, phosphoELM; PMID 16252004]; Ser676 [KEA; PMID 16252004]; Ser695 [KEA; PMID 16252004]
Ptpn6: Ser591 [PhosphoSite]
Ptpn7: Ser44 [PhosphoSite]; Ser134 [KEA; PMID 16479000]; Ser246 [KEA, PhosphoSite, SIGNOR; PMID 16479000]
Rapgef2: Ser960 [HPRD, PhosphoSite, REACH, SIGNOR; PMID 18796635, 22888329]
Rasgrp1: Thr184 [NCI-PID, PhosphoSite; PMID 15899849, 9819387]
Rdx: Thr564 [HPRD, PhosphoSite, phosphoELM]
Spn: Ser347 [PhosphoSite]
Tbk1: Ser716 [PhosphoSite, REACH, SIGNOR; PMID 31792381]
Wipf1: Ser478 [HPRD, KEA, PhosphoNetworks, PhosphoSite, REACH, SIGNOR, phosphoELM; PMID 12504004, 25413351]